Aminoacyl-tRNA biosynthesis - Roseivivax marinus
KEGG pathway rmh00970
Organism: Roseivivax marinus (Prokaryotes > Bacteria > Alphaproteobacteria > Roseivivax)
Genes are placed on KEGG's reference pathway by orthology. The organism may not use every step.
Class: Genetic Information Processing > Translation

Reactions
  L-Tyrosine => L-Tyrosyl-tRNA(Tyr). ATP + L-Tyrosine + tRNA(Tyr) <=> AMP + Diphosphate + L-Tyrosyl-tRNA(Tyr) (R02918, EC 6.1.1.1). Catalysed by tyrosyl-tRNA synthetase: tyrS (LVO79_04035).
  L-Alanine => L-Alanyl-tRNA. ATP + L-Alanine + tRNA(Ala) <=> AMP + Diphosphate + L-Alanyl-tRNA (R03038, EC 6.1.1.7). Catalysed by alanyl-tRNA synthetase: alaS (LVO79_10315).
  L-Arginine => L-Arginyl-tRNA(Arg). ATP + L-Arginine + tRNA(Arg) <=> AMP + Diphosphate + L-Arginyl-tRNA(Arg) (R03646, EC 6.1.1.19). Catalysed by arginyl-tRNA synthetase: argS (LVO79_08350).
  L-Asparaginyl-tRNA(Asn) => L-Aspartyl-tRNA(Asn). L-Asparaginyl-tRNA(Asn) + L-Glutamate + Orthophosphate + ADP <=> L-Aspartyl-tRNA(Asn) + L-Glutamine + ATP + H2O (R04212, EC 6.3.5.6). Catalysed by aspartyl-tRNA(Asn)/glutamyl-tRNA(Gln) amidotransferase subunit A: gatA (LVO79_09970), LVO79_13190, LVO79_17880, LVO79_19305; aspartyl-tRNA(Asn)/glutamyl-tRNA(Gln) amidotransferase subunit B: gatB (LVO79_04725); aspartyl-tRNA(Asn)/glutamyl-tRNA(Gln) amidotransferase subunit C: gatC (LVO79_09975).
  L-Cysteine => L-Cysteinyl-tRNA(Cys). ATP + L-Cysteine + tRNA(Cys) <=> AMP + Diphosphate + L-Cysteinyl-tRNA(Cys) (R03650, EC 6.1.1.16). Catalysed by cysteinyl-tRNA synthetase: cysS (LVO79_06830).
  Glutaminyl-tRNA => L-Glutamyl-tRNA(Gln). Glutaminyl-tRNA + L-Glutamate + Orthophosphate + ADP <=> L-Glutamyl-tRNA(Gln) + L-Glutamine + ATP + H2O (R03905, EC 6.3.5.7). Catalysed by aspartyl-tRNA(Asn)/glutamyl-tRNA(Gln) amidotransferase subunit A: gatA, LVO79_13190, LVO79_17880, LVO79_19305; aspartyl-tRNA(Asn)/glutamyl-tRNA(Gln) amidotransferase subunit B: gatB; aspartyl-tRNA(Asn)/glutamyl-tRNA(Gln) amidotransferase subunit C: gatC.
  Glycine => Glycyl-tRNA(Gly). ATP + Glycine + tRNA(Gly) <=> AMP + Diphosphate + Glycyl-tRNA(Gly) (R03654, EC 6.1.1.14). Catalysed by glycyl-tRNA synthetase alpha chain: LVO79_08785; glycyl-tRNA synthetase beta chain: glyS (LVO79_08805).
  L-Histidine => L-Histidyl-tRNA(His). ATP + L-Histidine + tRNA(His) <=> AMP + Diphosphate + L-Histidyl-tRNA(His) (R03655, EC 6.1.1.21). Catalysed by histidyl-tRNA synthetase: hisS (LVO79_12425).
  L-Isoleucine => L-Isoleucyl-tRNA(Ile). ATP + L-Isoleucine + tRNA(Ile) <=> AMP + Diphosphate + L-Isoleucyl-tRNA(Ile) (R03656, EC 6.1.1.5). Catalysed by isoleucyl-tRNA synthetase: ileS (LVO79_01270).
  L-Leucine => L-Leucyl-tRNA. ATP + L-Leucine + tRNA(Leu) <=> AMP + Diphosphate + L-Leucyl-tRNA (R03657, EC 6.1.1.4). Catalysed by leucyl-tRNA synthetase: leuS (LVO79_00905).
  L-Lysine => L-Lysyl-tRNA. ATP + L-Lysine + tRNA(Lys) <=> AMP + Diphosphate + L-Lysyl-tRNA (R03658, EC 6.1.1.6). Catalysed by lysyl-tRNA synthetase, class I: LVO79_15815.
  L-Methionine => L-Methionyl-tRNA. ATP + L-Methionine + tRNA(Met) <=> AMP + Diphosphate + L-Methionyl-tRNA (R03659, EC 6.1.1.10). Catalysed by methionyl-tRNA synthetase: metG (LVO79_01450).
  L-Phenylalanine => L-Phenylalanyl-tRNA(Phe). ATP + L-Phenylalanine + tRNA(Phe) <=> AMP + Diphosphate + L-Phenylalanyl-tRNA(Phe) (R03660, EC 6.1.1.20). Catalysed by phenylalanyl-tRNA synthetase alpha chain: pheS (LVO79_03560); phenylalanyl-tRNA synthetase beta chain: pheT (LVO79_03570).
  L-Proline => L-Prolyl-tRNA(Pro). ATP + L-Proline + tRNA(Pro) <=> AMP + Diphosphate + L-Prolyl-tRNA(Pro) (R03661, EC 6.1.1.15). Catalysed by prolyl-tRNA synthetase: LVO79_08835.
  L-Serine => L-Seryl-tRNA(Ser). ATP + L-Serine + tRNA(Ser) <=> AMP + Diphosphate + L-Seryl-tRNA(Ser) (R03662, EC 6.1.1.11). Catalysed by seryl-tRNA synthetase: serS (LVO79_07385).
  L-Threonine => L-Threonyl-tRNA(Thr). ATP + L-Threonine + tRNA(Thr) <=> AMP + Diphosphate + L-Threonyl-tRNA(Thr) (R03663, EC 6.1.1.3). Catalysed by threonyl-tRNA synthetase: thrS (LVO79_12045).
  L-Tryptophan => L-Tryptophanyl-tRNA(Trp). ATP + L-Tryptophan + tRNA(Trp) <=> AMP + Diphosphate + L-Tryptophanyl-tRNA(Trp) (R03664, EC 6.1.1.2). Catalysed by tryptophanyl-tRNA synthetase: trpS (LVO79_16175).
  L-Valine => L-Valyl-tRNA(Val). ATP + L-Valine + tRNA(Val) <=> AMP + Diphosphate + L-Valyl-tRNA(Val) (R03665, EC 6.1.1.9). Catalysed by valyl-tRNA synthetase: LVO79_04515.
  L-Aspartate => L-Aspartyl-tRNA(Asp). tRNA(Asp) + L-Aspartate + ATP <=> L-Aspartyl-tRNA(Asp) + Diphosphate + AMP (R05577, EC 6.1.1.12). Catalysed by aspartyl-tRNA synthetase: aspS (LVO79_15980).
  L-Glutamate => L-Glutamyl-tRNA(Glu). tRNA(Glu) + L-Glutamate + ATP <=> L-Glutamyl-tRNA(Glu) + Diphosphate + AMP (R05578, EC 6.1.1.17). Catalysed by glutamyl-tRNA synthetase: gltX (LVO79_01365), gltX (LVO79_10770).
  L-Serine => L-Seryl-tRNA(Sec). ATP + L-Serine + tRNA(Sec) <=> AMP + Diphosphate + L-Seryl-tRNA(Sec) (R08218, EC 6.1.1.11). Catalysed by seryl-tRNA synthetase: serS.

Other genes on the map
  LVO79_00405: tRNA-Ala [K14218]
  LVO79_01775: tRNA-Ala [K14218]
  LVO79_05580: tRNA-Ala [K14218]
  LVO79_02095: tRNA-Arg [K14219]
  LVO79_03165: tRNA-Arg [K14219]
  LVO79_06985: tRNA-Arg [K14219]
  LVO79_14580: tRNA-Arg [K14219]
  LVO79_07335: tRNA-Asn [K14220]
  LVO79_11000: tRNA-Asp [K14221]
  LVO79_11005: tRNA-Asp [K14221]
  LVO79_10505: tRNA-Cys [K14222]
  LVO79_02345: tRNA-Gln [K14223]
  LVO79_05490: tRNA-Glu [K14224]
  LVO79_01570: tRNA-Gly [K14225]
  LVO79_08250: tRNA-Gly [K14225]
  LVO79_12200: tRNA-Gly [K14225]
  LVO79_12205: tRNA-Gly [K14225]
  LVO79_13840: tRNA-His [K14226]
  LVO79_00400: tRNA-Ile [K14227]
  LVO79_05575: tRNA-Ile [K14227]
  LVO79_02185: tRNA-Leu [K14228]
  LVO79_07530: tRNA-Leu [K14228]
  LVO79_09765: tRNA-Leu [K14228]
  LVO79_10060: tRNA-Leu [K14228]
  LVO79_16050: tRNA-Leu [K14228]
  LVO79_13030: tRNA-Lys [K14229]
  LVO79_00420: tRNA-Met [K14230]
  LVO79_05595: tRNA-Met [K14230]
  LVO79_08690: tRNA-Ile [K14230]
  LVO79_09780: tRNA-Met [K14230]
  LVO79_10690: tRNA-Phe [K14231]
  LVO79_08310: tRNA-Pro [K14232]
  LVO79_08615: tRNA-Pro [K14232]
  LVO79_15620: tRNA-Pro [K14232]
  LVO79_04395: tRNA-Ser [K14233]
  LVO79_09590: tRNA-Ser [K14233]
  LVO79_10230: tRNA-Ser [K14233]
  LVO79_11555: tRNA-Ser [K14233]
  LVO79_02990: tRNA-Thr [K14234]
  LVO79_11310: tRNA-Thr [K14234]
  LVO79_16670: tRNA-Thr [K14234]
  LVO79_12750: tRNA-Trp [K14235]
  LVO79_13890: tRNA-Tyr [K14236]
  LVO79_11045: tRNA-Val [K14237]
  LVO79_11100: tRNA-Val [K14237]
  LVO79_14415: tRNA-Val [K14237]
